MapMan bin: Protein homeostasis > ubiquitin-proteasome system > 26S proteasome > 19S regulatory particle > non-ATPase components > regulatory component RPN3
Species: Oryza alta
Database: MapMan bin assignment (PLAZA 5.0)
Identifier: 19.2.5.2.2.3
Parent bin: Protein homeostasis > ubiquitin-proteasome system > 26S proteasome > 19S regulatory particle > non-ATPase components

Genes assigned to this bin (4):
GWHGAZTO098929, GWHGAZTO096251, GWHGAZTO052522, GWHGAZTO049682
